Selenocysteinyl-tRNA(Sec) biosynthesis in Parasphingopyxis lamellibrachiae

Class: Aminoacyl-tRNA biosynthesis. Proteins placed by automatic annotation (unreviewed entries).

Sub-pathway: L-seryl-tRNA(Sec) from L-serine and tRNA(Sec)
Step 1 of 1: serine--tRNA ligase (EC 6.1.1.11). Genes: serS (DFR46_0878, A0A3D9FDG7)
  tRNA(Ser) + L-serine + ATP = L-seryl-tRNA(Ser) + AMP + diphosphate + H(+) [RHEA:12292]
  tRNA(Sec) + L-serine + ATP = L-seryl-tRNA(Sec) + AMP + diphosphate + H(+) [RHEA:42580]
